Organism: Brassica rapa

Inferred computationally, by protein orthology, from the curated rice pathway; names of forms and residue numbers follow that pathway's proteins.

Steps in order:

(1) Adenosylhomocysteinase
Reaction: AdoHcy + H2O => LHCYS + Ade-Rib
Takes place in: cytosol
Catalyst: Homologues of adenosylhomocysteinase (LOC_OS11G26850.1), adenosylhomocysteinase activity (EC 3.13.2.1)
Where:
  AdoHcy = S-adenosyl-L-homocysteine zwitterion
  LHCYS = L-homocysteine
  Ade-Rib = adenosine
  Homologues of adenosylhomocysteinase (LOC_OS11G26850.1) = any of A08p008440.1_BraROA, A07p012560.1_BraROA, A03p046270.1_BraROA, A01p042080.1_BraROA, A04p010470.1_BraROA
Followed by: step 2

(2) 5-methyltetrahydropteroyltriglutamate--homocysteine S-methyltransferase
Reaction: LHCYS + 5-methyltetrahydropteroyltri-L-glutamate => L-Met + tetrahydropteroyltri-L-glutamate
Takes place in: cytosol
Catalyst: Homologues of 5-methyltetrahydropteroyltriglutamate--homocysteine methyltransferase (LOC_OS12G42876.1), 5-methyltetrahydropteroyltriglutamate-homocysteine S-methyltransferase activity (EC 2.1.1.14)
Where:
  5-methyltetrahydropteroyltri-L-glutamate = 5-methyltetrahydropteroyltri-L-glutamic acid
  L-Met = L-methionine zwitterion
  tetrahydropteroyltri-L-glutamate = tetrahydropteroyltri-L-glutamic acid
  Homologues of 5-methyltetrahydropteroyltriglutamate--homocysteine methyltransferase (LOC_OS12G42876.1) = any of A03p008900.1_BraROA, A10p028020.1_BraROA, A02p008300.1_BraROA, A03p010720.1_BraROA, A03p035350.1_BraROA
Follows, from another pathway: cystathionine beta-lyase

Participating genes (10): A01p042080.1_BraROA, A02p008300.1_BraROA, A03p008900.1_BraROA, A03p010720.1_BraROA, A03p035350.1_BraROA, A03p046270.1_BraROA, A04p010470.1_BraROA, A07p012560.1_BraROA, A08p008440.1_BraROA, A10p028020.1_BraROA

Name of the pathway: S-adenosyl-L-methionine cycle
Plant Reactome R-BRA-1119501; GO: L-methionine cycle (GO:0033353)

Parent pathway: Amino acid metabolism